Pathway: Glycine, serine and threonine metabolism - Geoalkalibacter subterraneus
KEGG pathway gsb00260
Organism: Geoalkalibacter subterraneus (Prokaryotes > Bacteria > Thermodesulfobacteriota > Geoalkalibacter)
The steps and any description are KEGG's general ones. This genome's genes are matched to them by orthology.
Class: Metabolism > Amino acid metabolism

Serine is derived from 3-phospho-D-glycerate, an intermediate of glycolysis, and glycine is derived from serine. Threonine is an essential amino acid, which animals cannot synthesize. In bacteria and plants, threonine is derived from aspartate.

Betaine biosynthesis, choline => betaine (module M00555, complete in this genome):
1. Choline => Betaine aldehyde. Choline + Acceptor <=> Betaine aldehyde + Reduced acceptor (R01025, EC 1.1.99.1). Catalysed by choline dehydrogenase: GSUB_01245.
2. Betaine aldehyde => Betaine. Betaine aldehyde + NAD+ + H2O <=> Betaine + NADH + 2 H+ (R02565, EC 1.2.1.8). Catalysed by betaine-aldehyde dehydrogenase: GSUB_01250. Alternatively: Betaine aldehyde + NADP+ + H2O <=> Betaine + NADPH + 2 H+ (R02566, EC 1.2.1.8). Catalysed by betaine-aldehyde dehydrogenase: GSUB_01250.

Glycine cleavage system (module M00621, complete in this genome):
1. Glycine + Lipoylprotein <=> [Protein]-S8-aminomethyldihydrolipoyllysine + CO2 (R03425, EC 1.4.4.2). Catalysed by glycine cleavage system P protein (glycine dehydrogenase) subunit 1: GSUB_11700; glycine cleavage system P protein (glycine dehydrogenase) subunit 2: GSUB_11695.
2. [Protein]-S8-aminomethyldihydrolipoyllysine + Tetrahydrofolate <=> Dihydrolipoylprotein + 5,10-Methylenetetrahydrofolate + Ammonia (R04125, EC 2.1.2.10). Catalysed by glycine cleavage system T protein (aminomethyltransferase): GSUB_11710.
3. Dihydrolipoylprotein => Lipoylprotein. Dihydrolipoylprotein + NAD+ <=> Lipoylprotein + NADH + H+ (R03815, EC 1.8.1.4). Catalysed by dihydrolipoyl dehydrogenase: GSUB_12350.
4. From the substrate of step 2: Glycine + Tetrahydrofolate => Ammonia + 5,10-Methylenetetrahydrofolate. Glycine + Tetrahydrofolate + NAD+ <=> 5,10-Methylenetetrahydrofolate + Ammonia + CO2 + NADH + H+ (R01221, EC 1.4.1.27). Catalysed by glycine cleavage system P protein (glycine dehydrogenase) subunit 1: GSUB_11700; glycine cleavage system P protein (glycine dehydrogenase) subunit 2: GSUB_11695; dihydrolipoyl dehydrogenase: GSUB_12350; glycine cleavage system T protein (aminomethyltransferase): GSUB_11710; glycine cleavage system H protein: GSUB_11705.

Threonine biosynthesis, aspartate => homoserine => threonine (module M00018, partly present):
1. L-Aspartate => 4-Phospho-L-aspartate. ATP + L-Aspartate <=> ADP + 4-Phospho-L-aspartate (R00480, EC 2.7.2.4). Catalysed by aspartate kinase: GSUB_12345.
2. 4-Phospho-L-aspartate => L-Aspartate 4-semialdehyde. L-Aspartate 4-semialdehyde + Orthophosphate + NADP+ <=> 4-Phospho-L-aspartate + NADPH + H+ (R02291, EC 1.2.1.11). Catalysed by aspartate-semialdehyde dehydrogenase: GSUB_10885, GSUB_13595.
3. L-Aspartate 4-semialdehyde <=> L-Homoserine. L-Homoserine + NAD+ <=> L-Aspartate 4-semialdehyde + NADH + H+ (R01773, EC 1.1.1.3). Catalysed by homoserine dehydrogenase: GSUB_07725. Alternatively: L-Homoserine + NADP+ <=> L-Aspartate 4-semialdehyde + NADPH + H+ (R01775, EC 1.1.1.3). Catalysed by homoserine dehydrogenase: GSUB_07725.
4. L-Homoserine => O-Phospho-L-homoserine. Reaction R01771. No gene is listed for this step.
5. O-Phospho-L-homoserine => L-Threonine. O-Phospho-L-homoserine + H2O <=> L-Threonine + Orthophosphate (R01466, EC 4.2.3.1). Catalysed by threonine synthase: GSUB_06740.

Serine biosynthesis, glycerate-3P => serine (module M00020, partly present):
1. 3-Phospho-D-glycerate <=> 3-Phosphonooxypyruvate. 3-Phospho-D-glycerate + NAD+ <=> 3-Phosphonooxypyruvate + NADH + H+ (R01513, EC 1.1.1.95). Catalysed by D-3-phosphoglycerate dehydrogenase / 2-oxoglutarate reductase: GSUB_13900, GSUB_15940.
2. 3-Phosphonooxypyruvate <=> O-Phospho-L-serine. Reaction R04173. No gene is listed for this step.
3. O-Phospho-L-serine => L-Serine. O-Phospho-L-serine + H2O <=> L-Serine + Orthophosphate (R00582, EC 3.1.3.3). Catalysed by phosphoserine phosphatase: GSUB_13335.

Further reactions:
- Glycine <=> L-Serine. 5,10-Methylenetetrahydrofolate + Glycine + H2O <=> Tetrahydrofolate + L-Serine (R00945, EC 2.1.2.1). Catalysed by glycine hydroxymethyltransferase: glyA (GSUB_07685).
- L-Serine => Pyruvate. L-Serine <=> Pyruvate + Ammonia (R00220, EC 4.3.1.19). Catalysed by threonine dehydratase: GSUB_11490.
- L-Threonine <=> Glycine. L-Threonine <=> Glycine + Acetaldehyde (R00751, EC 4.1.2.48). Catalysed by threonine aldolase: GSUB_03245.
- Glycine <=> L-Allothreonine. L-Allothreonine <=> Glycine + Acetaldehyde (R06171, EC 4.1.2.48). Catalysed by threonine aldolase: GSUB_03245.
- L-Threonine => 2-Oxobutanoate. L-Threonine <=> 2-Oxobutanoate + Ammonia (R00996, EC 4.3.1.19). Catalysed by threonine dehydratase: GSUB_11490.
- L-Serine => L-Tryptophan. L-Serine + Indoleglycerol phosphate <=> L-Tryptophan + D-Glyceraldehyde 3-phosphate + H2O (R02722, EC 4.2.1.20). Catalysed by tryptophan synthase alpha chain: GSUB_12460; tryptophan synthase beta chain: GSUB_12475; tryptophan synthase beta chain: GSUB_12485.
- D-Glycerate => 2-Phospho-D-glycerate. D-Glycerate + ATP <=> 2-Phospho-D-glycerate + ADP (R08572, EC 2.7.1.165). Catalysed by glycerate 2-kinase: GSUB_01695.
- 2-Phospho-D-glycerate <=> 3-Phospho-D-glycerate (R01518, EC 5.4.2.12). Catalysed by 2,3-bisphosphoglycerate-independent phosphoglycerate mutase: GSUB_02070; 2,3-bisphosphoglycerate-independent phosphoglycerate mutase: GSUB_06810.

Modules complete in this genome:
- Betaine biosynthesis, choline => betaine (M00555)
- Glycine cleavage system (M00621)
